Organism: Trichoderma citrinoviride. Proteins placed by automatic annotation (unreviewed entries).

Sub-pathway: dehydro-D-arabinono-1,4-lactone from D-arabinose
Step 2 of 2: D-arabinono-1,4-lactone oxidase (EC 1.1.3.37). Genes: BBK36DRAFT_1194198 (A0A2T4BF84)
  D-arabinono-1,4-lactone + O2 = dehydro-D-arabinono-1,4-lactone + H2O2 + H(+) [RHEA:23756]

Pathway: D-erythroascorbate biosynthesis (cofactor biosynthesis) in Trichoderma citrinoviride.
